Valine, leucine and isoleucine biosynthesis in unclassified Holdemanella (metagenomic species pangenome msp_1421)
Subsystem of Gut microbiome atlas model msp_1421, a genome-scale metabolic model of unclassified Holdemanella (metagenomic species pangenome msp_1421). It holds 5 reactions.
The model file names no subsystems; reactions are grouped by the subsystem or pathway that their identifiers have in BiGG, VMH, KEGG or MetaCyc, so a group may be only a fragment of its pathway.

1. L-Valine:pyruvate aminotransferase (rxn00904), EC 2.6.1.66
   Pyruvate + L-Valine ⇌ L-Alanine + 3-Methyl-2-oxobutanoate  (cytosol)

2. (R)-2-Methylmalate hydro-lyase (rxn02749), EC 4.2.1.35
   D-Citramalate ⇌ H2O + Citraconate  (cytosol)

3. rxn02751
   H2O + Citraconate ⇌ D-erythro-3-Methylmalate  (cytosol)

4. 2-Isopropylmalate hydro-lyase (rxn02789), EC 4.2.1.33
   2-Isopropylmalate ⇌ H2O + 2-Isopropylmaleate  (cytosol)

5. 3-Isopropylmalate hydro-lyase (rxn02811), EC 4.2.1.33
   3-Isopropylmalate ⇌ H2O + 2-Isopropylmaleate  (cytosol)